A KEGG organism pathway
Organism: Ovis canadensis (bighorn sheep) (Eukaryotes > Animals > Mammals > Artiodactyla)
The steps and any description are KEGG's general ones. This genome's genes are matched to them by orthology.
Only part of this genome's gene assignments is listed here.

Interactions and regulation (reference wiring, genes placed by orthology):
- Key: -> activation, -| inhibition, => induced expression, =| repressed expression, --- binding, -+- dissociation, ..> indirect effect, -/- lost interaction, ... state change.
- CXCL8 -> CXCR1/CXCR2
- CXCR1/CXCR2 ..> ADAM10
- CSK -| SRC/LYN
- MAP3K14 -> the complex of CHUK + IKBKG + IKBKB (phosphorylation)
- MAP2K4/138435546 [MAP2K4] -> MAPK8/MAPK9/MAPK10 (phosphorylation)
- MAPK8/MAPK9/MAPK10 -> JUN
- JUN => CXCL8
- CHUK phosphorylates NFKBIA
- NFKBIA -+- NFKB1/RELA
- NFKB1/RELA => CXCL8
- IKBKB phosphorylates NFKBIA
- MAPK13/MAPK11/MAPK12 => CXCL8
- ATP6V1H group (ATP6V1H, ATP6V0D1, ATP6V0D2, ATP6V1B2, ATP6V1B1, ATP6V1C2, ATP6V1C1, ATP6V1D, ATP6V1E2, ATP6V1E1, ATP6V1F, ATP6V1G3, ATP6V1G2, ATP6V1G1, ATP6V0E1, ATP6V0A2, TCIRG1, ATP6V0A4, ATP6V0A1, ATP6V0B, 138929922 [ATPeV1D]) is linked to H+ (relation type not given)

Genes:
- PLCG1 (138417735): phosphatidylinositol phospholipase C, gamma-1 [K01116; EC 3.1.4.11]
- ATP6V1H (138445764): V-type H+-transporting ATPase subunit H [K02144]
- ATP6V0D1 (138418564): V-type H+-transporting ATPase subunit d [K02146]
- ATP6V0D2 (138445997): V-type H+-transporting ATPase subunit d [K02146]
- ATP6V1B2 (138432622): V-type H+-transporting ATPase subunit B [K02147]
- ATP6V1B1 (138437074): V-type H+-transporting ATPase subunit B [K02147]
- ATP6V1C2 (138436670): V-type H+-transporting ATPase subunit C [K02148]
- ATP6V1C1 (138446282): V-type H+-transporting ATPase subunit C [K02148]
- ATP6V1D (138443829): V-type H+-transporting ATPase subunit D [K02149]
- 138929922: V-type H+-transporting ATPase subunit D [K02149]
- ATP6V1E2 (138436970): V-type H+-transporting ATPase subunit E [K02150]
- ATP6V1E1 (138437902): V-type H+-transporting ATPase subunit E [K02150]
- ATP6V1F (138439486): V-type H+-transporting ATPase subunit F [K02151]
- ATP6V1G3 (138415786): V-type H+-transporting ATPase subunit G [K02152]
- ATP6V1G2 (138425416): V-type H+-transporting ATPase subunit G [K02152]
- ATP6V1G1 (138433176): V-type H+-transporting ATPase subunit G [K02152]
- ATP6V0E1 (138421694): V-type H+-transporting ATPase subunit e [K02153]
- ATP6V0A2 (138422565): V-type H+-transporting ATPase subunit a [K02154]
- TCIRG1 (138426769): V-type H+-transporting ATPase subunit a [K02154]
- ATP6V0A4 (138438935): V-type H+-transporting ATPase subunit a [K02154]
- ATP6V0A1 (138447588): V-type H+-transporting ATPase subunit a [K02154]
- CASP3 (138431063): caspase 3 [K02187; EC 3.4.22.56]
- NFKB1 (138442363): nuclear factor NF-kappa-B p105 subunit [K02580]
- ATP6V0B (138440151): V-type H+-transporting ATPase 21kDa proteolipid subunit [K03661]
- CXCR1 (138434189): C-X-C chemokine receptor type 1 [K04175]
- EGFR (138424380): epidermal growth factor receptor [K04361; EC 2.7.10.1]
- CDC42 (138434430): cell division control protein 42 [K04393]
- 138435546: mitogen-activated protein kinase kinase 4 [K04430; EC 2.7.12.2]
- MAP2K4 (138447528): mitogen-activated protein kinase kinase 4 [K04430; EC 2.7.12.2]
- MAPK8 (138430308): mitogen-activated protein kinase 8/9/10 (c-Jun N-terminal kinase) [K04440; EC 2.7.11.24]
- MAPK9 (138440071): mitogen-activated protein kinase 8/9/10 (c-Jun N-terminal kinase) [K04440; EC 2.7.11.24]
- MAPK10 (138442181): mitogen-activated protein kinase 8/9/10 (c-Jun N-terminal kinase) [K04440; EC 2.7.11.24]
- MAPK13 (138425840): p38 MAP kinase [K04441; EC 2.7.11.24]
- MAPK11 (138436199): p38 MAP kinase [K04441; EC 2.7.11.24]
- MAPK12 (138436200): p38 MAP kinase [K04441; EC 2.7.11.24]
- JUN (138441758): transcription factor AP-1 [K04448]
- MAP3K14 (138415279): mitogen-activated protein kinase kinase kinase 14 [K04466; EC 2.7.11.25]
- CHUK (138427568): inhibitor of nuclear factor kappa-B kinase subunit alpha [K04467; EC 2.7.11.10]
- NFKBIA (138423145): NF-kappa-B inhibitor alpha [K04734]
- RELA (138427043): transcription factor p65 [K04735]
- CXCR2 (138434190): C-X-C chemokine receptor type 2 [K05050]
- MET (138439316): proto-oncogene tyrosine-protein kinase Met [K05099; EC 2.7.10.1]
- SRC (138417162): tyrosine-protein kinase Src [K05704; EC 2.7.10.2]
- CSK (138423818): C-terminal Src kinase [K05728; EC 2.7.10.4]
- GIT1 (138414908): G protein-coupled receptor kinase interactor 1 [K05737]
- LYN (138445770): tyrosine-protein kinase Lyn [K05854; EC 2.7.10.2]
- PLCG2 (138419681): phosphatidylinositol phospholipase C, gamma-2 [K05859; EC 3.1.4.11]
- ADAM17 (138436652): disintegrin and metalloproteinase domain-containing protein 17 [K06059; EC 3.4.24.86]
- F11R (138416885): junctional adhesion molecule 1 [K06089]
- ADAM10 (138443635): disintegrin and metalloproteinase domain-containing protein 10 [K06704; EC 3.4.24.81]
- JAM2 (138418457): junctional adhesion molecule 2 [K06735]
- JAM3 (138427165): junctional adhesion molecule 3 [K06785]
- IGSF5 (138426946): junctional adhesion molecule 4 [K06786]
- IKBKB (138430744): inhibitor of nuclear factor kappa-B kinase subunit beta [K07209; EC 2.7.11.10]
- IKBKG (138930348): inhibitor of nuclear factor kappa-B kinase subunit gamma [K07210]
- 138416568: tyrosine-protein phosphatase non-receptor type 11 [K07293; EC 3.1.3.48]
- PTPN11 (138422734): tyrosine-protein phosphatase non-receptor type 11 [K07293; EC 3.1.3.48]
- CXCL8 (138442165): interleukin 8 [K10030]

This pathway is Epithelial cell signaling in Helicobacter pylori infection - Ovis canadensis (bighorn sheep).
KEGG pathway ocan05120
Class: Human Diseases > Infectious disease: bacterial
